# DCHS1
Organism: Gallus gallus

Receptors in cell-cell communication lists:
FAT4: listed by ConnectomeDB2025; inferred from the human pair; PMID 28826487